EMBL GEMs Tropicibacter naphthalenivorans DSM 19561: Glycolysis / Gluconeogenesis
Organism: Tropicibacter naphthalenivorans DSM 19561
19 reactions and 27 genes.
The model file names no subsystems; reactions are grouped by the subsystem or pathway that their identifiers have in BiGG, VMH, KEGG or MetaCyc, so a group may be only a fragment of its pathway.

1. Enolase, EC 4.2.1.11
   D-Glycerate 2-phosphate ⇌ H2O + Phosphoenolpyruvate  (cytosol)
   Genes: WP_058246798.1

2. Pyruvate kinase, EC 2.7.1.40
   ADP + H+ + Phosphoenolpyruvate → ATP + Pyruvate  (cytosol)
   Genes: WP_058246636.1 or WP_058247400.1

3. L-lactate dehydrogenase, EC 1.1.1.27
   L-Lactate + NAD+ ⇌ H+ + NADH + Pyruvate  (cytosol)

4. Pyruvate dehydrogenase, EC 2.3.1.12
   CoA + NAD+ + Pyruvate → Acetyl-CoA + CO2 + NADH  (cytosol)
   Genes: (WP_058247268.1 and WP_058248185.1 and WP_058248186.1) or (WP_058248185.1 and WP_058248186.1 and WP_058248187.1)

5. Glucose 6 phosphate isomerase, EC 5.3.1.9
   Beta D glucose 6 phosphate ⇌ D-Fructose 6-phosphate  (cytosol)
   Genes: WP_058246684.1

6. Phosphofructokinase, EC 2.7.1.11
   ATP + D-Fructose 6-phosphate → ADP + D-Fructose 1,6-bisphosphate + H+  (cytosol)
   Genes: WP_058247793.1

7. Fructose-bisphosphate aldolase, EC 4.1.2.13
   D-Fructose 1,6-bisphosphate ⇌ Dihydroxyacetone phosphate + Glyceraldehyde 3-phosphate  (cytosol)
   Genes: WP_058246745.1 or WP_058249327.1

8. Triose-phosphate isomerase, EC 5.3.1.1
   Dihydroxyacetone phosphate ⇌ Glyceraldehyde 3-phosphate  (cytosol)
   Genes: WP_058248118.1 or WP_058248364.1 or WP_058248513.1

9. Glyceraldehyde-3-phosphate dehydrogenase, EC 1.2.1.59
   Glyceraldehyde 3-phosphate + NAD+ + Phosphate ⇌ 3-Phospho-D-glyceroyl phosphate + H+ + NADH  (cytosol)
   Genes: WP_058246819.1 or WP_058249325.1

10. Glyceraldehyde-3-phosphate dehydrogenase (NAD(P)+) (phosphorylating), EC 1.2.1.59
   3-Phospho-D-glyceroyl phosphate + H+ + NADPH → Glyceraldehyde 3-phosphate + NADP+ + Phosphate  (cytosol)
   Genes: WP_058246819.1 or WP_058246912.1

11. Phosphoglycerate kinase, EC 2.7.2.3
   3-Phospho-D-glycerate + ATP ⇌ 3-Phospho-D-glyceroyl phosphate + ADP  (cytosol)
   Genes: WP_058248364.1 or WP_058249326.1

12. Fructose-bisphosphatase, EC 3.1.3.11
   D-Fructose 1,6-bisphosphate + H2O → D-Fructose 6-phosphate + Phosphate  (cytosol)
   Genes: WP_058247816.1 or WP_058248896.1 or WP_058249322.1

13. Glucose-6-phosphate isomerase, EC 5.3.1.9
   D-Glucose 6-phosphate ⇌ D-Fructose 6-phosphate  (cytosol)
   Genes: WP_058246684.1

14. Hexokinase (D-glucose:ATP), EC 2.7.1.2
   ATP + D-Glucose → ADP + D-Glucose 6-phosphate + H+  (cytosol)
   Genes: WP_058246801.1 or WP_058249248.1

15. PEPCK re, EC 4.1.1.32
   GTP + Oxaloacetate → CO2 + GDP + Phosphoenolpyruvate  (cytosol)
   Genes: WP_058247740.1

16. Phosphoglycerate mutase, EC 5.4.2.12
   D-Glycerate 2-phosphate ⇌ 3-Phospho-D-glycerate  (cytosol)
   Genes: WP_058245638.1 or WP_058246258.1

17. Glycogen phosphorylase
   Glycogen + Phosphate → D-Glucose 1-phosphate  (cytosol)

18. Glucose-1-phosphate adenylyltransferase, EC 2.7.7.27
   ATP + D-Glucose 1-phosphate + H+ → ADPglucose + Diphosphate  (cytosol)
   Genes: WP_058247893.1

19. Glycogen synthase (ADPGlc), EC 2.4.1.21
   ADPglucose → ADP + Glycogen + H+  (cytosol)

Genes: WP_058246798.1, WP_058246745.1, WP_058249327.1, WP_058247816.1, WP_058248896.1, WP_058249322.1, WP_058246684.1, WP_058246819.1, WP_058249325.1, WP_058246912.1, WP_058247893.1, WP_058246801.1, WP_058249248.1, WP_058247268.1, WP_058248185.1, WP_058248186.1, WP_058248187.1, WP_058247740.1, WP_058247793.1, WP_058248364.1, WP_058249326.1, WP_058245638.1, WP_058246258.1, WP_058246636.1, WP_058247400.1, WP_058248118.1, WP_058248513.1